Organism: Actinidia chinensis
Source: PlantRegMap
Method: promoter scan with the factor's binding motif, no further support

Genes with the motif in their promoter (528):
Achn000151, Achn001411, Achn003671, Achn003831, Achn004751, Achn005361, Achn006331, Achn006691, Achn008231, Achn010331, Achn010621, Achn010871, Achn011991, Achn012911, Achn013501, Achn014921, Achn015991, Achn016531, Achn017071, Achn017121, Achn017541, Achn017601, Achn019721, Achn020421, Achn020601,
Achn021441, Achn021661, Achn021841, Achn023971, Achn023981, Achn024991, Achn025601, Achn025831, Achn025841, Achn026541, Achn026661, Achn026671, Achn027321, Achn028571, Achn029231, Achn029871, Achn030081, Achn031321, Achn033021, Achn034321, Achn035891, Achn036481, Achn036521, Achn038411, Achn040641,
Achn040831, Achn042461, Achn043411, Achn044191, Achn045321, Achn045481, Achn045611, Achn046781, Achn047881, Achn048661, Achn048801, Achn048821, Achn048911, Achn049231, Achn049291, Achn050681, Achn051371, Achn052981, Achn054241, Achn055141, Achn055271, Achn056851, Achn057461, Achn058281, Achn059101,
Achn059701, Achn060541, Achn060701, Achn061301, Achn062421, Achn064231, Achn066281, Achn066691, Achn067631, Achn069871, Achn070281, Achn070331, Achn070721, Achn071731, Achn072151, Achn072671, Achn073081, Achn075131, Achn075931, Achn076791, Achn077131, Achn077351, Achn078261, Achn078331, Achn079251,
Achn080041, Achn081501, Achn081641, Achn082651, Achn083891, Achn083951, Achn084501, Achn085201, Achn086281, Achn086811, Achn087151, Achn087491, Achn088461, Achn089951, Achn090211, Achn091501, Achn091661, Achn091781, Achn092131, Achn092831, Achn093151, Achn093781, Achn094551, Achn095051, Achn095321,
Achn095991, Achn096631, Achn097701, Achn097801, Achn098001, Achn098711, Achn099721, Achn100811, Achn101951, Achn102261, Achn102391, Achn103921, Achn105121, Achn105941, Achn106991, Achn108951, Achn110281, Achn110621, Achn110841, Achn111501, Achn112111, Achn113101, Achn113321, Achn114401, Achn114581,
Achn114941, Achn114961, Achn115171, Achn115201, Achn115921, Achn117191, Achn117301, Achn118381, Achn118931, Achn119721, Achn119921, Achn121851, Achn122981, Achn123601, Achn123621, Achn123641, Achn124871, Achn125031, Achn125491, Achn128541, Achn129021, Achn129991, Achn130451, Achn132001, Achn132911,
Achn132961, Achn133491, Achn133931, Achn136021, Achn137481, Achn138711, Achn139651, Achn139671, Achn140601, Achn140911, Achn141291, Achn141421, Achn141431, Achn141751, Achn143111, Achn143331, Achn144211, Achn144611, Achn147601, Achn147891, Achn148171, Achn148921, Achn149071, Achn149471, Achn150281,
Achn150541, Achn152301, Achn152621, Achn152891, Achn152951, Achn153251, Achn155231, Achn155851, Achn155951, Achn155981, Achn157121, Achn158761, Achn159541, Achn160321, Achn160331, Achn160651, Achn160811, Achn161041, Achn163011, Achn163071, Achn163501, Achn163771, Achn165941, Achn165981, Achn166331,
Achn166431, Achn167061, Achn167451, Achn167811, Achn169441, Achn169821, Achn170051, Achn172631, Achn173011, Achn173241, Achn173401, Achn173721, Achn174591, Achn174911, Achn176131, Achn178611, Achn179221, Achn179231, Achn179961, Achn180491, Achn181141, Achn181361, Achn184001, Achn184361, Achn184601,
Achn185441, Achn185611, Achn185801, Achn185811, Achn186121, Achn187001, Achn188141, Achn188271, Achn188631, Achn189231, Achn189781, Achn190361, Achn190971, Achn191091, Achn191361, Achn191571, Achn191901, Achn191911, Achn192061, Achn193711, Achn194551, Achn194711, Achn195541, Achn196281, Achn196871,
Achn198101, Achn198891, Achn201301, Achn201561, Achn202721, Achn202761, Achn203261, Achn203411, Achn203431, Achn203521, Achn204751, Achn207351, Achn208301, Achn208661, Achn210221, Achn210251, Achn210551, Achn210961, Achn211031, Achn211901, Achn211911, Achn212651, Achn213201, Achn213491, Achn215811,
Achn215901, Achn217211, Achn218041, Achn219161, Achn219371, Achn219411, Achn220331, Achn220421, Achn221591, Achn221781, Achn222911, Achn223371, Achn224751, Achn224791, Achn225551, Achn226031, Achn226981, Achn226991, Achn228891, Achn229701, Achn230011, Achn230321, Achn230381, Achn230661, Achn230761,
Achn231341, Achn232791, Achn233741, Achn234181, Achn234211, Achn235171, Achn235841, Achn235901, Achn236361, Achn236751, Achn237251, Achn238351, Achn239191, Achn241451, Achn241521, Achn242391, Achn242671, Achn243121, Achn243711, Achn244411, Achn244521, Achn245401, Achn245701, Achn246621, Achn246811,
Achn247481, Achn249511, Achn249791, Achn250941, Achn251151, Achn252851, Achn254601, Achn255261, Achn256761, Achn257701, Achn257821, Achn257941, Achn258001, Achn258551, Achn258761, Achn261641, Achn261761, Achn262071, Achn262321, Achn263231, Achn263711, Achn265341, Achn267761, Achn268391, Achn269011,
Achn269111, Achn269201, Achn269781, Achn270581, Achn271551, Achn273381, Achn274031, Achn275651, Achn275861, Achn276461, Achn277001, Achn277451, Achn278751, Achn279081, Achn279561, Achn280241, Achn281511, Achn282021, Achn282061, Achn282381, Achn282801, Achn283161, Achn283671, Achn283761, Achn284051,
Achn284331, Achn285001, Achn285301, Achn285441, Achn286161, Achn286561, Achn288411, Achn288481, Achn290371, Achn291261, Achn292811, Achn292831, Achn292851, Achn294931, Achn297441, Achn299681, Achn300221, Achn301851, Achn302091, Achn303471, Achn305001, Achn306311, Achn306901, Achn307341, Achn308091,
Achn309001, Achn309171, Achn310361, Achn310971, Achn311521, Achn312221, Achn313181, Achn314081, Achn314531, Achn315341, Achn315381, Achn316751, Achn317191, Achn319101, Achn319621, Achn320661, Achn321771, Achn322901, Achn323611, Achn324131, Achn326431, Achn326591, Achn328501, Achn328761, Achn329291,
Achn329651, Achn329871, Achn330571, Achn331721, Achn331731, Achn334041, Achn336731, Achn336911, Achn338011, Achn339051, Achn340031, Achn340601, Achn344821, Achn346141, Achn346661, Achn347581, Achn348761, Achn348771, Achn349071, Achn349811, Achn350431, Achn350531, Achn350911, Achn351111, Achn351281,
Achn351331, Achn352361, Achn353001, Achn353551, Achn354271, Achn354571, Achn354691, Achn355081, Achn356061, Achn358071, Achn358271, Achn359661, Achn359691, Achn360101, Achn360591, Achn360701, Achn361131, Achn362421, Achn363381, Achn364641, Achn365161, Achn365651, Achn366641, Achn368471, Achn368591,
Achn369431, Achn370661, Achn371861, Achn372051, Achn373621, Achn375541, Achn376441, Achn376611, Achn376651, Achn376971, Achn378751, Achn379551, Achn379991, Achn380341, Achn380371, Achn380941, Achn380981, Achn382931, Achn383131, Achn383751, Achn384701, Achn385981, Achn386371, Achn387041, Achn387161,
Achn387771, Achn388071, Achn389201

Regulon: Achn288011 targets
